L-phenylalanine biosynthesis in Candidatus Desulfofervidus auxilii

Class: Amino-acid biosynthesis. Proteins placed by automatic annotation (unreviewed entries).

Sub-pathway: phenylpyruvate from prephenate
Step 1 of 1: prephenate dehydratase (EC 4.2.1.51); chorismate mutase (EC 5.4.99.5). Genes: HS1_000672 (A0A7U4QJF4)
  prephenate + H(+) = 3-phenylpyruvate + CO2 + H2O [RHEA:21648]
  chorismate = prephenate [RHEA:13897]
